KBase model GCF_001605965.1: Glyoxylate and dicarboxylate metabolism
Organism: Pseudomonas koreensis
16 reactions and 31 genes.
The model file names no subsystems; reactions are grouped by the subsystem or pathway that their identifiers have in BiGG, VMH, KEGG or MetaCyc, so a group may be only a fragment of its pathway.

1. (R)-Glycerate:NAD+ oxidoreductase (rxn01280_c0), EC 1.1.1.60
   NAD + Glycerate ⇌ NADH + H+ + Tartronate semialdehyde  (cytosol)
   Genes: AYO71_RS10870
   KEGG R01745

2. hydroxypyruvate aldose-ketose-isomerase (rxn01015_c0), EC 5.3.1.22
   Hydroxypyruvate ⇌ Tartronate semialdehyde  (cytosol)
   Genes: AYO71_RS10875
   KEGG R01394

3. (R)-Glycerate:NADP+ oxidoreductase (rxn01281_c0), EC 1.1.1.60
   NADP + Glycerate ⇌ NADPH + H+ + Tartronate semialdehyde  (cytosol)
   Genes: AYO71_RS10870
   KEGG R01747

4. isocitrate glyoxylate-lyase (succinate-forming) (rxn00336_c0), EC 4.1.3.1
   Isocitrate ⇌ Succinate + Glyoxalate  (cytosol)
   Genes: AYO71_RS19635
   KEGG R00479

5. Glycolate:NADP+ oxidoreductase (rxn00324_c0), EC 1.1.1.26, 1.1.1.79
   NADP + Glycolate ⇌ NADPH + Glyoxalate + H+  (cytosol)
   Genes: AYO71_RS07430
   KEGG R00465

6. Glycolate:NAD+ oxidoreductase (rxn00512_c0), EC 1.1.1.26, 1.1.1.29, 1.1.99.14
   NAD + Glycolate ⇌ NADH + Glyoxalate + H+  (cytosol)
   Genes: AYO71_RS07430
   KEGG R00717

7. aldehyde dehydrogenase (glyoxylate, NAD) (rxn05734_c0)
   H2O + NAD + Glyoxalate ⇌ NADH + 2 H+ + Oxalate  (cytosol)
   Genes: AYO71_RS18175 and AYO71_RS24285 and AYO71_RS26800 and AYO71_RS00935 and AYO71_RS14255 and AYO71_RS01795

8. glyoxylate carboxy-lyase (dimerizing; tartronate-semialdehyde-forming) (rxn00010_c0), EC 4.1.1.47
   2 Glyoxalate + H+ → CO2 + Tartronate semialdehyde  (cytosol)
   Genes: AYO71_RS10880
   KEGG R00013

9. 4-hydroxy-2-oxoglutarate glyoxylate-lyase (pyruvate-forming) (rxn00328_c0), EC 4.1.3.16, 4.1.3.42
   4-Hydroxy-2-oxoglutarate ⇌ Pyruvate + Glyoxalate  (cytosol)
   Genes: AYO71_RS23750
   KEGG R00470

10. hydrogen-peroxide:hydrogen-peroxide oxidoreductase (rxn00006_c0), EC 1.11.1.21, 1.11.1.6
   2 H2O2 → 2 H2O + O2  (cytosol)
   Genes: AYO71_RS13650 and AYO71_RS03260 and AYO71_RS26340 and AYO71_RS27125 and AYO71_RS19900 and AYO71_RS11250
   KEGG R00009

11. 10-Formyltetrahydrofolate amidohydrolase (rxn00691_c0), EC 3.5.1.10
   H2O + 10-Formyltetrahydrofolate → Formate + H+ + Tetrahydrofolate  (cytosol)
   Genes: AYO71_RS24125 and AYO71_RS27900
   KEGG R00944

12. Formate:NAD+ oxidoreductase (rxn00371_c0), EC 1.17.1.9, 1.2.1.2
   NAD + Formate → NADH + CO2  (cytosol)
   Genes: AYO71_RS17150 or (AYO71_RS17160 and AYO71_RS17165) or AYO71_RS17155 or AYO71_RS04155 or AYO71_RS04160
   KEGG R00519

13. L-Glutamate:ferredoxin oxidoreductase (transaminating) (rxn12822_c0), EC 1.4.7.1
   2 L-Glutamate + 2 Oxidizedferredoxin ⇌ 2-Oxoglutarate + L-Glutamine + 2 H+ + 2 Reducedferredoxin  (cytosol)
   Genes: AYO71_RS24685
   KEGG R00021

14. 2-Phosphoglycolate phosphohydrolase (rxn00980_c0), EC 3.1.3.18
   H2O + 2-Phosphoglycolate → Phosphate + Glycolate  (cytosol)
   Genes: AYO71_RS03390 and AYO71_RS22815 and AYO71_RS27490
   KEGG R01334

15. Glycolate:oxygen 2-oxidoreductase (rxn00333_c0), EC 1.1.3.15
   O2 + Glycolate → H2O2 + Glyoxalate  (cytosol)
   Genes: AYO71_RS13355
   KEGG R00475

16. glycolaldehyde:NAD+ oxidoreductase (rxn00979_c0), EC 1.2.1.21
   H2O + NAD + Glycolaldehyde → NADH + 2 H+ + Glycolate  (cytosol)
   KEGG R01333

Genes: AYO71_RS10870, AYO71_RS19635, AYO71_RS07430, AYO71_RS10875, AYO71_RS18175, AYO71_RS24285, AYO71_RS26800, AYO71_RS00935, AYO71_RS14255, AYO71_RS01795, AYO71_RS13650, AYO71_RS03260, AYO71_RS26340, AYO71_RS27125, AYO71_RS19900, AYO71_RS11250, AYO71_RS10880, AYO71_RS13355, AYO71_RS23750, AYO71_RS24125, AYO71_RS27900, AYO71_RS24685, AYO71_RS17150, AYO71_RS17160, AYO71_RS17165, AYO71_RS17155, AYO71_RS04155, AYO71_RS04160, AYO71_RS03390, AYO71_RS22815, AYO71_RS27490